MapMan bin: Amino acid metabolism > biosynthesis > aspartate family > asparagine > L-asparaginase
Species: Solanum tuberosum
Database: MapMan bin assignment (PLAZA 5.0)
Identifier: 4.1.2.1.2
Parent bin: Amino acid metabolism > biosynthesis > aspartate family > asparagine

Genes assigned to this bin (3):
- LOC102584425 (probable isoaspartyl peptidase/L-asparaginase 2)
- LOC102582048 (isoaspartyl peptidase/L-asparaginase)
- LOC102600060 (isoaspartyl peptidase/L-asparaginase-like)
